A KEGG organism pathway
Organism: Epilithonimonas vandammei (Prokaryotes > Bacteria > Bacteroidota > Epilithonimonas)
Projected from a reference pathway through KEGG orthologs, so not all of it need apply to this organism.
Only part of this genome's gene assignments is listed here.

## Reaction sequence 1
1) L-Aspartate => Iminoaspartate. L-Aspartate + Oxygen <=> Iminoaspartate + Hydrogen peroxide (R00481, EC 1.4.3.16). Catalysed by L-aspartate oxidase: nadB (EIB75_01465).
2) Iminoaspartate => Quinolinate. Quinolinate + 2 H2O + Orthophosphate <=> Iminoaspartate + Glycerone phosphate (R04292, EC 2.5.1.72). Catalysed by quinolinate synthase: nadA (EIB75_03210).
3) Quinolinate => Nicotinate D-ribonucleotide. Nicotinate D-ribonucleotide + Diphosphate + CO2 <=> Quinolinate + 5-Phospho-alpha-D-ribose 1-diphosphate (R03348, EC 2.4.2.19). Catalysed by nicotinate-nucleotide pyrophosphorylase (carboxylating): nadC (EIB75_01460).
4) Nicotinate D-ribonucleotide <=> Deamino-NAD+. ATP + Nicotinate D-ribonucleotide <=> Diphosphate + Deamino-NAD+ (R03005, EC 2.7.7.18). Catalysed by nicotinate-nucleotide adenylyltransferase: EIB75_02140.
5) Deamino-NAD+ => NAD+. ATP + Deamino-NAD+ + Ammonia <=> AMP + Diphosphate + NAD+ (R00189, EC 6.3.1.5). Catalysed by NAD+ synthase: nadE (EIB75_10385).

## Further reactions
  Nicotinate D-ribonucleotide <=> Nicotinate. Nicotinate D-ribonucleotide + Diphosphate + ADP + Orthophosphate <=> Nicotinate + 5-Phospho-alpha-D-ribose 1-diphosphate + ATP + H2O + H+ (R01724, EC 6.3.4.21). Catalysed by nicotinate phosphoribosyltransferase: pncB (EIB75_13335).
  Nicotinate D-ribonucleotide => Nicotinate D-ribonucleoside. Nicotinate D-ribonucleotide + H2O <=> Nicotinate D-ribonucleoside + Orthophosphate (R03346, EC 3.1.3.5). Catalysed by 5'/3'-nucleotidase: surE (EIB75_11170).
  Nicotinate D-ribonucleoside <=> Nicotinate. Nicotinate D-ribonucleoside + Orthophosphate <=> Nicotinate + alpha-D-Ribose 1-phosphate + H+ (R02295, EC 2.4.2.1). Catalysed by purine-nucleoside phosphorylase: deoD (EIB75_02840).
  Nicotinamide D-ribonucleotide <=> NAD+. ATP + Nicotinamide D-ribonucleotide <=> Diphosphate + NAD+ (R00137, EC 2.7.7.18). Catalysed by nicotinate-nucleotide adenylyltransferase: EIB75_02140.
  Nicotinamide D-ribonucleotide => Nicotinamide-beta-riboside. Nicotinamide D-ribonucleotide + H2O <=> Nicotinamide-beta-riboside + Orthophosphate (R02323, EC 3.1.3.5). Catalysed by 5'/3'-nucleotidase: surE.
  Nicotinamide-beta-riboside <=> Nicotinamide. Nicotinamide-beta-riboside + Orthophosphate <=> Nicotinamide + alpha-D-Ribose 1-phosphate (R02294, EC 2.4.2.1). Catalysed by purine-nucleoside phosphorylase: deoD.

Name of this pathway: Nicotinate and nicotinamide metabolism - Epilithonimonas vandammei
KEGG pathway eva00760
Class: Metabolism > Metabolism of cofactors and vitamins

## Modules complete in this genome
  NAD biosynthesis, aspartate => quinolinate => NAD (M00115)
